Hopanoid biosynthesis in Saccharopolyspora elongata

Class: Secondary metabolite biosynthesis. Proteins placed by automatic annotation (unreviewed entries).

Other members. Genes: E1288_36720 (A0A4R4Y7E8), shc (E1288_30680, A0A4R4YDX5), E1288_05010 (A0A4R4ZCL0)
